Oxidative phosphorylation - Kwoniella botswanensis
KEGG pathway kbo00190
Organism: Kwoniella botswanensis (Eukaryotes > Fungi > Basidiomycetes > Tremellomycetes)
Derived from the reference map by orthology, which does not show that the pathway is active here.
Only part of this genome's gene assignments is listed here.
Class: Metabolism > Energy metabolism

## Reactions
Succinate + Quinone => Fumarate + Hydroquinone. Quinone + Succinate <=> Hydroquinone + Fumarate (R02164, EC 1.3.5.1). Catalysed by succinate dehydrogenase (ubiquinone) flavoprotein subunit: L199_005264 (90016248); succinate dehydrogenase (ubiquinone) iron-sulfur subunit: L199_004617 (90015601).
Ubiquinone + NADH + H+ => Ubiquinol + NAD+. Ubiquinone + NADH + H+ + 4 H+ <=> Ubiquinol + NAD+ + 4 H+ (R11945, EC 7.1.1.2). Catalysed by NADH dehydrogenase (ubiquinone) Fe-S protein 1: L199_008473 (90019457); NADH dehydrogenase (ubiquinone) Fe-S protein 2: L199_003024 (90014010); NADH dehydrogenase (ubiquinone) flavoprotein 1: L199_003822 (90014806); NADH dehydrogenase (ubiquinone) flavoprotein 2: L199_003132 (90014117).
Ubiquinone + Succinate <=> Ubiquinol + Fumarate (R13223, EC 1.3.5.1). Catalysed by succinate dehydrogenase (ubiquinone) flavoprotein subunit: L199_005264; succinate dehydrogenase (ubiquinone) iron-sulfur subunit: L199_004617.

## Other genes on the map
L199_001808 (90012795): ubiquinol-cytochrome c reductase cytochrome c1 subunit [K00413]
L199_002185 (90013172): ubiquinol-cytochrome c reductase subunit 6 [K00416]
L199_004788 (90015772): inorganic pyrophosphatase [K01507; EC 3.6.1.1]
L199_003579 (90014563): H+-transporting ATPase [K01535; EC 7.1.2.1]
L199_006807 (90017791): H+-transporting ATPase [K01535; EC 7.1.2.1]
L199_000598 (90011585): F-type H+-transporting ATPase subunit b [K02127]
L199_002072 (90013059): F-type H+-transporting ATPase subunit alpha [K02132]
L199_001940 (90012927): F-type H+-transporting ATPase subunit beta [K02133; EC 7.1.2.2]
L199_008618 (90019602): F-type H+-transporting ATPase subunit delta [K02134]
L199_007350 (90018334): F-type H+-transporting ATPase subunit epsilon [K02135]
L199_004747 (90015731): F-type H+-transporting ATPase subunit gamma [K02136]
L199_003971 (90014955): F-type H+-transporting ATPase subunit O [K02137]
L199_008084 (90019068): F-type H+-transporting ATPase subunit d [K02138]
L199_003289 (90014274): F-type H+-transporting ATPase subunit f [K02139]
L199_007238 (90018222): F-type H+-transporting ATPase subunit h [K02141]
L199_001504 (90012491): V-type H+-transporting ATPase subunit H [K02144]
L199_004465 (90015449): V-type H+-transporting ATPase subunit A [K02145; EC 7.1.2.2]
L199_002594 (90013581): V-type H+-transporting ATPase subunit d [K02146]
L199_004827 (90015811): V-type H+-transporting ATPase subunit B [K02147]
L199_006473 (90017457): V-type H+-transporting ATPase subunit D [K02149]
L199_002958 (90013944): V-type H+-transporting ATPase subunit E [K02150]
L199_002171 (90013158): V-type H+-transporting ATPase subunit F [K02151]
L199_001799 (90012786): V-type H+-transporting ATPase subunit G [K02152]
L199_005579 (90016563): V-type H+-transporting ATPase subunit e [K02153]
L199_004115 (90015099): V-type H+-transporting ATPase subunit a [K02154]
L199_002772 (90013758): V-type H+-transporting ATPase 16kDa proteolipid subunit [K02155]
L199_005751 (90016735): V-type H+-transporting ATPase 16kDa proteolipid subunit [K02155]
L199_005456 (90016440): cytochrome c oxidase subunit 5b [K02265]
L199_001861 (90012848): cytochrome c oxidase subunit 6b [K02267]
L199_007741 (90018725): V-type H+-transporting ATPase 21kDa proteolipid subunit [K03661]
L199_001328 (90012315): NADH:quinone reductase (non-electrogenic) [K03885; EC 1.6.5.9]
L199_002744 (90013730): NADH dehydrogenase (ubiquinone) Fe-S protein 5 [K03938]
L199_005717 (90016701): NADH dehydrogenase (ubiquinone) 1 alpha subcomplex subunit 8 [K03952]
L199_005317 (90016301): NADH dehydrogenase (ubiquinone) 1 beta subcomplex subunit 3 [K03959]
L199_000463 (90011450): NADH dehydrogenase (ubiquinone) 1 beta subcomplex subunit 7 [K03963]
L199_005811 (90016795): NADH dehydrogenase (ubiquinone) 1 beta subcomplex subunit 8 [K03964]
L199_001489 (90012476): cytochrome c [K08738]
L199_004592 (90015576): NADH dehydrogenase (ubiquinone) 1 alpha subcomplex subunit 13 [K11353]
